Transport reactions in Macaca fascicularis (part 13 of 18)
Subsystem of 9541 (GEMsforTrophicLevels), a genome-scale metabolic model of Macaca fascicularis. It holds 4001 reactions and 575 genes.

reaction | equation | compartment | EC | gene rule | PMID
Transport of S-Adenosyl-L-Homocysteine | SAH [extracellular] <-> SAH [cytosol] | several | - | - | -
Transport of 5-Amino-1- (5-Phospho-D-Ribosyl)Imidazole-4-Carboxamide | AICAR [extracellular] <-> AICAR [cytosol] | several | 1.1.1.44 | - | -
Transport of Anthranilate | anthranilate [extracellular] <-> anthranilate [cytosol] | several | - | - | -
Transport of N-Carbamoyl-L-Aspartate | N-carbamoyl-L-aspartate [extracellular] <-> N-carbamoyl-L-aspartate [cytosol] | several | - | - | -
Transport of Glyceraldehyde | Na+ [extracellular] + glyceraldehyde [extracellular] <-> glyceraldehyde [cytosol] + Na+ [cytosol] | several | - | - | -
Transport of 3-Hydroxyanthranilate | 3-hydroxyanthranilate [extracellular] <-> 3-hydroxyanthranilate [cytosol] | several | - | - | -
Transport of 2-Phospho-D-Glycerate | 2-phospho-D-glycerate [extracellular] <-> 2-phospho-D-glycerate [cytosol] | several | - | - | -
Transport of Choline Phosphate | phosphocholine [extracellular] <-> phosphocholine [cytosol] | several | - | - | -
HMR_8244 | phosphocholine [cytosol] <-> phosphocholine [lysosome] | several | - | - | -
HMR_8243 | phosphocholine [cytosol] <-> phosphocholine [Golgi apparatus] | several | - | - | -
Choline Phosphate Intracellular Transport | phosphocholine [cytosol] <-> phosphocholine [nucleus] | several | - | - | -
Transport of Cystine | L-cystathionine [extracellular] <-> L-cystathionine [cytosol] | several | - | - | -
HMR_3921 | L-cystathionine [cytosol] <-> L-cystathionine [mitochondria] | several | - | - | -
Transport of dCMP | dCMP [extracellular] <-> dCMP [cytosol] | several | - | - | -
HMR_8490 | dCMP [cytosol] <-> dCMP [lysosome] | several | - | - | -
DCMPtm | dCMP [mitochondria] <-> dCMP [cytosol] | several | - | - | -
Transport of Dimethylglycine | dimethylglycine [extracellular] <-> dimethylglycine [cytosol] | several | - | - | -
HMR_8438 | dimethylglycine [cytosol] <-> dimethylglycine [mitochondria] | several | - | - | -
Transport of Fumarate | fumarate [extracellular] <-> fumarate [cytosol] | several | - | - | -
Transport of Glycerophosphocholine | sn-glycerol-3-PC [extracellular] <-> sn-glycerol-3-PC [cytosol] | several | - | - | -
Transport of D-Glucuronate | glucuronate [extracellular] <-> glucuronate [cytosol] | several | - | - | -
HMR_8887 | glucuronate [cytosol] + H+ [cytosol] <-> glucuronate [lysosome] + H+ [lysosome] | several | - | SLC17A5 | -
HMR_8886 | glucuronate [cytosol] -> glucuronate [endoplasmic reticulum] | several | - | - | -
Transport of Xanthine | xanthine [extracellular] <-> xanthine [cytosol] | several | - | - | -
HMR_4647 | xanthine [cytosol] <-> xanthine [peroxisome] | several | - | - | -
Transport of XMP | xanthosine-5-phosphate [extracellular] <-> xanthosine-5-phosphate [cytosol] | several | - | - | -
Transport of Xanthosine | xanthosine [extracellular] <-> xanthosine [cytosol] | several | - | - | -
Transport of 3-Phospho-D-Glycerate | 3-phospho-D-glycerate [extracellular] <-> 3-phospho-D-glycerate [cytosol] | several | - | - | -
HMR_4367 | 3-phospho-D-glycerate [cytosol] <-> 3-phospho-D-glycerate [mitochondria] | several | - | - | 4358819
Transport of UDP-Glucuronate | UDP-glucuronate [extracellular] <-> UDP-glucuronate [cytosol] | several | - | - | -
HMR_7568 | UDP-glucuronate [cytosol] + UDP-N-acetylglucosamine [cytosol] -> 2 H+ [cytosol] + hyaluronan biosynthesis, precursor 1 [extracellular] + 2 UDP [cytosol] | several | 2.4.1.212 | HAS3 or HAS1 or HAS2 | -
HMR_7569 | hyaluronan biosynthesis, precursor 1 [extracellular] + UDP-glucuronate [cytosol] + UDP-N-acetylglucosamine [cytosol] -> 2 H+ [cytosol] + hyaluronate [extracellular] + 2 UDP [cytosol] | several | 2.4.1.212 | HAS3 or HAS1 or HAS2 | -
HMR_7570 | hyaluronate [extracellular] -> hyaluronate [lysosome] | several | - | - | -
Transport of IMP | IMP [extracellular] <-> IMP [cytosol] | several | - | - | -
Transport of Glycerophosphoric Acid | sn-glycerol-3-phosphate [extracellular] <-> sn-glycerol-3-phosphate [cytosol] | several | - | - | -
HMR_6389 | Pi [mitochondria] + sn-glycerol-3-phosphate [cytosol] -> Pi [cytosol] + sn-glycerol-3-phosphate [mitochondria] | several | - | SLC37A1 | 12811562
HMR_8891 | sn-glycerol-3-phosphate [cytosol] -> sn-glycerol-3-phosphate [mitochondria] | several | - | - | -
HMR_5414 | sn-glycerol-3-phosphate [cytosol] <-> sn-glycerol-3-phosphate [peroxisome] | several | - | - | 17045662
Formation of Glycerol-3-Phosphate | Glycerol 2-Phosphate <-> sn-glycerol-3-phosphate | cytosol | 3.1.1.4 | - | 182119, 3829393
Transport of Nicotinate D-Ribonucleotide | nicotinate ribonucleotide [extracellular] <-> nicotinate ribonucleotide [cytosol] | several | - | - | -
HMR_4275 | nicotinate ribonucleotide [cytosol] <-> nicotinate ribonucleotide [nucleus] | several | - | - | -
Transport of Orotidylic Acid | orotidine-5-phosphate [extracellular] <-> orotidine-5-phosphate [cytosol] | several | - | - | -
Transport of L-Arginosuccinic Acid | argininosuccinate [cytosol] -> argininosuccinate [extracellular] | several | - | - | -
Transport of Azelaic Acid (C08261, Azelate), Extracellular | azelaic acid [cytosol] <-> azelaic acid [extracellular] | several | - | - | -
Secretion of 3-Methyl-Thio-Propionate | 3-Methyl-Thio-Propionate [cytosol] -> 3-Methyl-Thio-Propionate [extracellular] | several | 3.1.1.3 | - | 3899101, 3085650, 1770796, 3689352
Transport of Phenyl Lactate | H+ [cytosol] + Phenyllactate [cytosol] <-> H+ [extracellular] + Phenyllactate [extracellular] | several | 3.1.1.4 | - | -
Transport of 21-Hydroxypregnenolone, Active Transport | 21-hydroxypregnenolone [cytosol] + ATP [cytosol] + H2O [cytosol] -> ADP [cytosol] + H+ [cytosol] + Pi [cytosol] + 21-hydroxypregnenolone [extracellular] | several | 3.1.1.4 | - | -
Transport of 21-Hydroxypregnenolone, Diffusion | 21-hydroxypregnenolone [cytosol] <-> 21-hydroxypregnenolone [extracellular] | several | 3.1.1.4 | - | -
Transport of 3- (4-Hydroxyphenyl)Lactate | 4-hydroxyphenyllactate [cytosol] + H+ [cytosol] <-> H+ [extracellular] + 4-hydroxyphenyllactate [extracellular] | several | 3.1.1.4 | - | -
Transport of 3- (3-Hydroxy-Phenyl)Propionate Hydroxy Derivative Glucuronide into Urine | 3-(3-Hydroxy-Phenyl)Propionate Hydroxy Derivative Glucuronide [cytosol] <-> 3-(3-Hydroxy-Phenyl)Propionate Hydroxy Derivative Glucuronide [extracellular] | several | 3.1.1.4 | - | 11375750
Transpot of 3-Hydroxypropionate | hydracrylate [cytosol] <-> hydracrylate [extracellular] | several | 3.1.1.4 | - | -
Transport of 3-Methoxytyramine, Diffusion | 3-methoxytyramine [cytosol] <-> 3-methoxytyramine [extracellular] | several | 3.1.1.4 | - | -
Transport of 3-Ureidoisobutyrate, Diffusion | 3-ureidoisobutyrate [cytosol] <-> 3-ureidoisobutyrate [extracellular] | several | 3.1.1.4 | - | -
Diffusion of 4-Acetamidobutanoate | 4-acetamidobutanoate [extracellular] <-> 4-acetamidobutanoate [cytosol] | several | 3.1.1.4 | - | -
Transport of 4- (Trimethylammonio)Butanoate, Sodium Symport | gamma-butyrobetaine [cytosol] + Na+ [cytosol] <-> Na+ [extracellular] + gamma-butyrobetaine [extracellular] | several | 3.1.1.4 | - | -
Transport of 4- (Trimethylammonio)Butanoate, Proton Symport | gamma-butyrobetaine [cytosol] + H+ [cytosol] <-> H+ [extracellular] + gamma-butyrobetaine [extracellular] | several | 3.1.1.4 | - | -
Transport of 5, 6-Dihydrouracil, Sodium Symport | 5,6-Dihydrouracil [cytosol] + Na+ [cytosol] <-> Na+ [extracellular] + 5,6-Dihydrouracil [extracellular] | several | 3.1.1.4 | - | -
Transport of 5, 6-Dihydrouracil, Diffusion | 5,6-Dihydrouracil [cytosol] <-> 5,6-Dihydrouracil [extracellular] | several | 3.1.1.4 | - | -
Transport of 5(S)-HPETE, Active Transport | 5(S)-HPETE [cytosol] + ATP [cytosol] + H2O [cytosol] -> ADP [cytosol] + H+ [cytosol] + Pi [cytosol] + 5(S)-HPETE [extracellular] | several | 3.1.1.4 | - | 9831619, 5555776, 23104810
Transport of 5(S)-HPETE, Diffusion | 5(S)-HPETE [cytosol] <-> 5(S)-HPETE [extracellular] | several | 3.1.1.4 | - | -
D-Arabitol Transport via Diffusion | D-Arabitol [extracellular] <-> D-Arabitol [cytosol] | several | 3.1.1.4 | - | -
D-Arabitol Transport in via Proton Symporter | H+ [extracellular] + D-Arabitol [extracellular] <-> H+ [cytosol] + D-Arabitol [cytosol] | several | 3.1.1.4 | - | -
Transport of N-Acetyl-L-Glutamate, Diffusion | N-acetyl-L-glutamate [cytosol] <-> N-acetyl-L-glutamate [extracellular] | several | 3.1.1.4 | - | -
Intra-Cellular Transport of Acetyl-Glycine | Acetyl-Glycine [mitochondria] <-> Acetyl-Glycine [cytosol] | several | 3.1.1.4 | - | 24816252
Extracellular Transport of Acetyl-Glycine | Acetyl-Glycine [cytosol] <-> Acetyl-Glycine [extracellular] | several | 3.1.1.4 | - | 24816252
Intracellular Transport of Acetyl-Lysine | Acetyl-L-Lysine [mitochondria] <-> Acetyl-L-Lysine [cytosol] | several | 3.1.1.4 | - | -
Transport of Acetyl-Lysine, Extracellular | Acetyl-L-Lysine [cytosol] <-> Acetyl-L-Lysine [extracellular] | several | 3.1.1.4 | - | -
Diffusion of N(2)-Acetyl-L-Ornithine | N-acetylornithine [cytosol] <-> N-acetylornithine [extracellular] | several | 3.1.1.4 | - | -
Intra-Cellular Transport of Acetyl-Threonine | Acetyl-Threonine [mitochondria] <-> Acetyl-Threonine [cytosol] | several | 3.1.1.4 | - | 24816252
Extracellular Transport of Acetyl-Threonine | Acetyl-Threonine [cytosol] <-> Acetyl-Threonine [extracellular] | several | 3.1.1.4 | - | 24816252
Transport of Adipic Acid, Diffusion | Adipic Acid [cytosol] <-> Adipic Acid [extracellular] | several | 3.1.1.4 | - | -
Secretion of 2-Hydroxyadipic Acid | 2-Hydroxyadipic Acid [cytosol] <-> 2-Hydroxyadipic Acid [extracellular] | several | 3.1.1.4 | - | -
Transport of Allantoin | allantoin [cytosol] <-> allantoin [extracellular] | several | 3.1.1.4 | - | -
Transport of S-Adenosyl-L-Methionine, Paracellular Transport | SAM [cytosol] <-> SAM [extracellular] | several | 3.1.1.4 | - | 15901349
Secretion of 19-Hydroxyandrost-4-Ene-3, 17-Dione | 19-Hydroxyandrost-4-Ene-3,17-Dione [cytosol] <-> 19-Hydroxyandrost-4-Ene-3,17-Dione [extracellular] | several | 3.1.2.2 | - | -
Transport of Biliverdin | biliverdin [cytosol] + Na+ [cytosol] <-> Na+ [extracellular] + biliverdin [extracellular] | several | 3.1.2.2 | - | -
(S)-2-Aminobutanoate | (S)-2-aminobutanoate [cytosol] <-> (S)-2-aminobutanoate [extracellular] | several | 3.1.2.2 | - | -
Transport of N-Acetylmethionine, Extracellular | Na+ [cytosol] + N-acetylmethionine [cytosol] <-> Na+ [extracellular] + N-acetylmethionine [extracellular] | several | 3.1.4.2 | SLC13A3 | 15337171, 21554324
Transport of N-Acetylmethionine, Intracellular | N-acetylmethionine [cytosol] <-> N-acetylmethionine [mitochondria] | several | 3.5.1.17 | - | 15337171, 21554324
Transport of Lithocholate, Intracellular | lithocholate [endoplasmic reticulum] <-> lithocholate [cytosol] | several | - | - | -
Transport of Lithocholate, Active Transport | ATP [cytosol] + H2O [cytosol] + lithocholate [cytosol] -> ADP [cytosol] + H+ [cytosol] + lithocholate [extracellular] + Pi [cytosol] | several | 6.3.2.11 | ABCC11 or ABCB11 or ABCC3 | 19498215
Transport of Lithocholate, Sodium Symport | lithocholate [cytosol] + Na+ [cytosol] <-> lithocholate [extracellular] + Na+ [extracellular] | several | - | SLC10A1 | 19498215
Transport of Lithocholate, Intracellular | lithocholate [peroxisome] <-> lithocholate [cytosol] | several | - | - | -
Transport of Deoxycholate | 3alpha,12alpha-dihydroxy-5beta-cholanate [cytosol] + ATP [cytosol] + H2O [cytosol] -> ADP [cytosol] + H+ [cytosol] + Pi [cytosol] + 3alpha,12alpha-dihydroxy-5beta-cholanate [extracellular] | several | - | ABCC11 or ABCB11 or ABCC3 | -
Transport of 13(S)-HPODE, Active | 13(S)-HPODE [cytosol] + ATP [cytosol] + H2O [cytosol] -> ADP [cytosol] + H+ [cytosol] + Pi [cytosol] + 13(S)-HPODE [extracellular] | several | - | - | 9831619, 5555776, 23104810
Transport of 13(S)-HPODE, Diffusion | 13(S)-HPODE [cytosol] <-> 13(S)-HPODE [extracellular] | several | - | - | -
Transport of 5(S)-HETE, Active Transport | 5(S)-HETE [cytosol] + ATP [cytosol] + H2O [cytosol] -> ADP [cytosol] + H+ [cytosol] + Pi [cytosol] + 5(S)-HETE [extracellular] | several | - | - | 9831619, 5555776, 23104810
Transport of 5(S)-HETE, Diffusion | 5(S)-HETE [cytosol] <-> 5(S)-HETE [extracellular] | several | - | - | -
Transport of Taurodeoxycholate | ATP [cytosol] + H2O [cytosol] + taurodeoxycholate [cytosol] -> ADP [cytosol] + H+ [cytosol] + Pi [cytosol] + taurodeoxycholate [extracellular] | several | - | ABCC11 or ABCB11 or ABCC3 | -
Transport of Prostaglandin A2, Intracellular | prostaglandin A2 [mitochondria] <-> prostaglandin A2 [cytosol] | several | - | - | -
Transport of Prostaglandin A2, Intracellular | prostaglandin A2 [endoplasmic reticulum] <-> prostaglandin A2 [cytosol] | several | - | - | -
Transport of Lipoxin A4, Proton Symport | H+ [cytosol] + lipoxin A4 [cytosol] <-> H+ [extracellular] + lipoxin A4 [extracellular] | several | - | - | 7810593
Transport of Lipoxin B4, Proton Symport | H+ [cytosol] + lipoxin B4 [cytosol] <-> H+ [extracellular] + lipoxin B4 [extracellular] | several | - | - | 7810593
Transport of Anandamide, Diffusion | anandamide [cytosol] <-> anandamide [extracellular] | several | - | - | 15979096, 15930521
Transport of 5, 6-EET, Active Transport | 5,6-EET [cytosol] + ATP [cytosol] + H2O [cytosol] -> ADP [cytosol] + H+ [cytosol] + Pi [cytosol] + 5,6-EET [extracellular] | several | - | - | 9831619, 5555776, 23104810
Transport of 5, 6-EET, Diffusion | 5,6-EET [cytosol] <-> 5,6-EET [extracellular] | several | - | - | -
Transport of 8, 9-EET, Diffusion | 8,9-EET [cytosol] <-> 8,9-EET [extracellular] | several | - | - | -
Transport of 8, 9-EET, Active Transport | 8,9-EET [cytosol] + ATP [cytosol] + H2O [cytosol] -> ADP [cytosol] + H+ [cytosol] + Pi [cytosol] + 8,9-EET [extracellular] | several | - | - | 9831619, 5555776, 23104810
Transport of 9 (10)-Epome, Active Transport | 9(10)-EpOME [cytosol] + ATP [cytosol] + H2O [cytosol] -> ADP [cytosol] + H+ [cytosol] + Pi [cytosol] + 9(10)-EpOME [extracellular] | several | - | - | 9831619, 5555776, 23104810
Transport of 9 (10)-Epome, Diffusion | 9(10)-EpOME [cytosol] <-> 9(10)-EpOME [extracellular] | several | - | - | -
Transport of 12 (13)-Epome, FATP | 12(13)-EpOME [cytosol] + ATP [cytosol] + H2O [cytosol] -> ADP [cytosol] + H+ [cytosol] + Pi [cytosol] + 12(13)-EpOME [extracellular] | several | - | - | 9831619, 5555776, 23104810
Transport of 12 (13)-Epome, Diffusion | 12(13)-EpOME [cytosol] <-> 12(13)-EpOME [extracellular] | several | - | - | -
Transport of 6-Oxo-Prostaglandin F1Alpha, Intracellular | 6-oxo-prostaglandin F1alpha [endoplasmic reticulum] <-> 6-oxo-prostaglandin F1alpha [cytosol] | several | - | - | -
Transport of 5Beta-Cholestane-3Alpha, 7Alpha, 12Alpha, 24S, 25-Pentol, Active Transport | ATP [cytosol] + H2O [cytosol] + 5beta-cholestane-3alpha,7alpha,12alpha,24s,25-pentol [cytosol] -> ADP [cytosol] + H+ [cytosol] + Pi [cytosol] + 5beta-cholestane-3alpha,7alpha,12alpha,24s,25-pentol [extracellular] | several | - | ABCC11 or ABCB11 or ABCC3 | -
Active Transport of 8-Dehydrocholesterol | ATP [cytosol] + H2O [cytosol] + 8-Dehydrocholesterol [cytosol] -> ADP [cytosol] + H+ [cytosol] + Pi [cytosol] + 8-Dehydrocholesterol [extracellular] | several | - | - | -
Transport of 8-Dehydrocholesterol, Diffusion | 8-Dehydrocholesterol [cytosol] <-> 8-Dehydrocholesterol [extracellular] | several | - | - | -
Transport of Acetyl-Alanine | N-acetyl-L-alanine [cytosol] <-> N-acetyl-L-alanine [extracellular] | several | - | - | -
Transport of N-Acetyl-L-Asparagine | N-acetyl-L-asparagine [cytosol] <-> N-acetyl-L-asparagine [extracellular] | several | - | - | -
Transport for Beta-Hydroxy-Beta-Methylbutyrate | beta-hydroxy-beta-methylbutyrate [cytosol] <-> beta-hydroxy-beta-methylbutyrate [extracellular] | several | - | - | -
Transport of 6-Trans-Leukotriene B4, Active Transport | 6-trans-LTB4 [cytosol] + ATP [cytosol] + H2O [cytosol] -> ADP [cytosol] + H+ [cytosol] + Pi [cytosol] + 6-trans-LTB4 [extracellular] | several | - | - | 7966417
Transport of (8Z, 11Z, 14Z)-Eicosatrienoic Acid, Active Transport | ATP [cytosol] + H2O [cytosol] + (8Z,11Z,14Z)-Eicosatrienoic Acid [cytosol] -> ADP [cytosol] + H+ [cytosol] + Pi [cytosol] + (8Z,11Z,14Z)-Eicosatrienoic Acid [extracellular] | several | - | - | 24653705, 9831619, 5555776, 23104810
Transport of Cis, Cis-11, 14-Eicosadienoyl Coenzyme A, Active Transport | ATP [cytosol] + H2O [cytosol] + Cis,Cis-11,14-Eicosadienoic Acid [cytosol] -> ADP [cytosol] + H+ [cytosol] + Pi [cytosol] + Cis,Cis-11,14-Eicosadienoic Acid [extracellular] | several | - | - | 24653705, 9831619, 5555776, 23104810
Transport of Cis, Cis-11, 14-Eicosadienoyl Coenzyme A, Diffusion | Cis,Cis-11,14-Eicosadienoic Acid [cytosol] <-> Cis,Cis-11,14-Eicosadienoic Acid [extracellular] | several | - | - | -
Transport of Androsterone Sulfate | androsterone sulfate [cytosol] <-> androsterone sulfate [extracellular] | several | - | - | 20649839, 16317684
Transport of 5, 12, 20-Trihete, Active Transport | 5,12,20-TriHETE [cytosol] + ATP [cytosol] + H2O [cytosol] -> ADP [cytosol] + H+ [cytosol] + Pi [cytosol] + 5,12,20-TriHETE [extracellular] | several | - | - | 7966417
Transport of Leukotriene B5, Active Transport | ATP [cytosol] + H2O [cytosol] + leukotriene B5 [cytosol] -> ADP [cytosol] + H+ [cytosol] + Pi [cytosol] + leukotriene B5 [extracellular] | several | - | - | 7966417
Intracellular Transport of Cortisone | cortisone [endoplasmic reticulum] <-> cortisone [cytosol] | several | - | - | 20649839, 16317684
Extracellular Transport of Cortisone | cortisone [cytosol] <-> cortisone [extracellular] | several | - | - | 20649839, 16317684
Transport of Dodecanedioic Acid by FATP | ATP [cytosol] + H2O [cytosol] + Dodecanedioic Acid [cytosol] -> ADP [cytosol] + H+ [cytosol] + Pi [cytosol] + Dodecanedioic Acid [extracellular] | several | - | - | 24653705, 9831619, 5555776, 23104810
Transport of Dodecanedioic Acid by Diffusion | Dodecanedioic Acid [cytosol] <-> Dodecanedioic Acid [extracellular] | several | - | - | -
Transport of N-Formimidoyl-L-Glutamate | N-formimino-L-glutamate [cytosol] <-> N-formimino-L-glutamate [extracellular] | several | - | - | -
Transport of Galactitol | galactitol [cytosol] <-> galactitol [extracellular] | several | - | - | -
Transport of Glycerol-2-Phosphate | 2 H+ [cytosol] + Glycerol 2-Phosphate [cytosol] <-> 2 H+ [extracellular] + Glycerol 2-Phosphate [extracellular] | several | - | - | -
Transport of Hexadecanediocacid by FATP | ATP [cytosol] + H2O [cytosol] + Hexadecanediocacid [cytosol] -> ADP [cytosol] + H+ [cytosol] + Pi [cytosol] + Hexadecanediocacid [extracellular] | several | - | - | 24653705, 9831619, 5555776, 23104810
Transport of Hexadecanediocacid by Diffusion | Hexadecanediocacid [cytosol] <-> Hexadecanediocacid [extracellular] | several | - | - | 10331655, 11478366
Transport of Homogentisate | homogentisate [cytosol] <-> homogentisate [extracellular] | several | - | - | -
Transport of Homocitrulline | Homocitrulline [cytosol] <-> Homocitrulline [extracellular] | several | - | - | -
3- (3-Hydroxyphenyl)Propionate Transport via Proton Symport, Reversible into Caco 2 Cells | H+ [extracellular] + 3-(3-Hydroxy-Phenyl)Propionate [extracellular] <-> H+ [cytosol] + 3-(3-Hydroxy-Phenyl)Propionate [cytosol] | several | - | - | 15479001, 12663291, 12739169
Transport of Hexanoate, Peroxisome | hexanoyl-CoA [peroxisome] <-> hexanoyl-CoA [cytosol] | several | - | - | -
HMR_0169 | hexanoyl-CoA [cytosol] <-> hexanoyl-CoA [mitochondria] | several | - | ENSMFAG00000059794 | -
Transport of Hexanoate, Cytosol | hexanoyl-CoA [cytosol] <-> hexanoyl-CoA [extracellular] | several | - | - | -
Transport of W-Carboxy Leukotriene B4, Active Transport | 20-COOH-LTB4 [cytosol] + ATP [cytosol] + H2O [cytosol] -> ADP [cytosol] + H+ [cytosol] + Pi [cytosol] + 20-COOH-LTB4 [extracellular] | several | - | - | 7966417
Transport of W-Hydroxyl Leukotriene B4, Intracellular Transport | 20-OH-LTB4 [endoplasmic reticulum] + ATP [endoplasmic reticulum] + H2O [endoplasmic reticulum] -> 20-OH-LTB4 [cytosol] + ADP [endoplasmic reticulum] + H+ [endoplasmic reticulum] + Pi [endoplasmic reticulum] | several | - | - | 7966417
Transport of W-Hydroxyl Leukotriene B4, Active Transport | 20-OH-LTB4 [cytosol] + ATP [cytosol] + H2O [cytosol] -> ADP [cytosol] + H+ [cytosol] + Pi [cytosol] + 20-OH-LTB4 [extracellular] | several | - | - | 7966417
Transport of L-Pipecolic Acid by Sodium Symport, Extracellular | Na+ [cytosol] + L-pipecolate [cytosol] <-> Na+ [extracellular] + L-pipecolate [extracellular] | several | - | - | 7464982
Transport of L-Pipecolic Acid by Sodium Symport, Intracellular | Na+ [cytosol] + L-pipecolate [cytosol] <-> L-pipecolate [peroxisome] + Na+ [peroxisome] | several | - | - | 7464982
Transport of Lathosterol, Energy Dependant | ATP [cytosol] + H2O [cytosol] + lathosterol [cytosol] -> ADP [cytosol] + H+ [cytosol] + Pi [cytosol] + lathosterol [extracellular] | several | - | - | -
Transport of Lathosterol, Diffusion | lathosterol [cytosol] <-> lathosterol [extracellular] | several | - | - | -
Transport of (R)-Mevalonate | (R)-mevalonate [cytosol] <-> (R)-mevalonate [extracellular] | several | - | - | 3643925
Transport of N- (Omega)-Hydroxyarginine, Diffusion | N-(omega)-hydroxyarginine [cytosol] <-> N-(omega)-hydroxyarginine [extracellular] | several | - | - | -
Transport of Phenylacetate by Diffusion | phenylacetate [cytosol] <-> phenylacetate [extracellular] | several | - | - | -
Transport of Erythro-5-Hydroxy-L-Lysinium, Diffusion | L-hydroxylysine [cytosol] <-> L-hydroxylysine [extracellular] | several | - | - | -
Transport of O-Phospho-L-Serine, Diffusion | 3-phosphoserine [cytosol] <-> 3-phosphoserine [extracellular] | several | - | - | -
Transport of L-Saccharopinate, Intracellular | saccharopine [cytosol] <-> saccharopine [mitochondria] | several | - | - | -
Transport of L-Saccharopinate, Extracellular | saccharopine [cytosol] <-> saccharopine [extracellular] | several | - | - | -
Transport of Sebacic Acid by Diffusion | Sebacicacid [cytosol] <-> Sebacicacid [extracellular] | several | - | - | -
Transport of Suberic Acid by Diffusion | Suberic Acid [cytosol] <-> Suberic Acid [extracellular] | several | - | - | -
Transport of Cis-5, 8-Tetradecadienoic Acid, Active Transport | ATP [cytosol] + H2O [cytosol] + Cia-5,8, Tetradecadienoic Acid [cytosol] -> ADP [cytosol] + H+ [cytosol] + Pi [cytosol] + Cia-5,8, Tetradecadienoic Acid [extracellular] | several | - | - | 24653705, 9831619, 5555776, 23104810
Transport of Cis-5, 8-Tetradecadienoic Acid, Diffusion | Cia-5,8, Tetradecadienoic Acid [cytosol] <-> Cia-5,8, Tetradecadienoic Acid [extracellular] | several | - | - | -
Transport of L-Threonate by Active Transport | ATP [cytosol] + H2O [cytosol] + threonate [cytosol] -> ADP [cytosol] + H+ [cytosol] + Pi [cytosol] + threonate [extracellular] | several | - | - | 10420182
Transport of Thromboxane B2 | ATP [cytosol] + H2O [cytosol] + thromboxane B2 [cytosol] -> ADP [cytosol] + H+ [cytosol] + Pi [cytosol] + thromboxane B2 [extracellular] | several | - | - | 15070098
Transport of Urocanate | urocanate [cytosol] <-> urocanate [extracellular] | several | - | - | -
Transport of W-Hydroxyl Arachidonic Acid, Intracellular | 10-HETE [endoplasmic reticulum] + ATP [endoplasmic reticulum] + H2O [endoplasmic reticulum] -> 10-HETE [cytosol] + ADP [endoplasmic reticulum] + H+ [endoplasmic reticulum] + Pi [endoplasmic reticulum] | several | - | - | 24653705, 9831619, 5555776, 23104810
Transport of Acetyl Isoleucine, Intracellular | Acetyl Isoleucine (Chemspider Id: 9964364) [mitochondria] <-> Acetyl Isoleucine (Chemspider Id: 9964364) [cytosol] | several | - | - | -
Transport of Acetyl Isoleucine, Extracellular | Acetyl Isoleucine (Chemspider Id: 9964364) [cytosol] <-> Acetyl Isoleucine (Chemspider Id: 9964364) [extracellular] | several | - | - | -
Transport of Acetyl Leucine, Intracellular | N-Acetylleucine [mitochondria] <-> N-Acetylleucine [cytosol] | several | - | - | -
Transport of Acetyl Leucine, Extracellular | N-Acetylleucine [cytosol] <-> N-Acetylleucine [extracellular] | several | - | - | -
Transport of Acetyl Homoserine, Intracellular | Acetylhomoserine [mitochondria] <-> Acetylhomoserine [cytosol] | several | - | - | -
Transport of Acetyl Homoserine, Extracellular | Acetylhomoserine [cytosol] <-> Acetylhomoserine [extracellular] | several | - | - | -
Transport of Phenylacetylglycine, Extracellular | Phenylacetylglycine_phacgly [cytosol] <-> Phenylacetylglycine_phacgly [extracellular] | several | - | - | -
Transport of Estriol | ATP [cytosol] + estriol [cytosol] + H2O [cytosol] -> ADP [cytosol] + estriol [extracellular] + H+ [cytosol] + Pi [cytosol] | several | - | - | -
Intracellular Transport of Lysophosphatidic Acid | Lysophosphatidic Acid [peroxisome] <-> Lysophosphatidic Acid [cytosol] | several | - | - | -
Indole Uptake into the Liver | Indole [extracellular] -> Indole [cytosol] | several | - | - | 21343587
P-Cresol Uptake into the Liver | P-Cresol [extracellular] -> P-Cresol [cytosol] | several | - | - | 21343587
Transport of Trehalose, Reversible | trehalose [extracellular] <-> trehalose [cytosol] | several | - | - | 12065209
Transport of 16Alpha-Hydroxyestrone | 16alpha-hydroxyestrone [cytosol] <-> 16alpha-hydroxyestrone [extracellular] | several | - | - | 24870542
Transport of Maltotetraose, Reversible | maltotetraose [extracellular] <-> maltotetraose [cytosol] | several | - | - | 24870542
Transport of 6,7-Dihydrobiopterin | dihydrobiopterin [cytosol] <-> dihydrobiopterin [extracellular] | several | - | - | 24870542
Transport of AlaArgCys, Extracellular | H+ [extracellular] + Alanyl-Arginyl-Cysteine [extracellular] <-> H+ [cytosol] + Alanyl-Arginyl-Cysteine [cytosol] | several | - | SLC15A1 or SLC15A2 | -
Transport of AlaArgGly, Extracellular | H+ [extracellular] + Alanyl-Arginyl-Glycine [extracellular] <-> H+ [cytosol] + Alanyl-Arginyl-Glycine [cytosol] | several | - | SLC15A1 or SLC15A2 | -
Transport of AlaAsnLeu, Extracellular | H+ [extracellular] + Alanyl-Asparaginyl-Leucine [extracellular] <-> H+ [cytosol] + Alanyl-Asparaginyl-Leucine [cytosol] | several | - | SLC15A1 or SLC15A2 | -
Transport of AlaGlyLys, Extracellular | H+ [extracellular] + Alanyl-Glycyl-Lysine [extracellular] <-> H+ [cytosol] + Alanyl-Glycyl-Lysine [cytosol] | several | - | SLC15A1 or SLC15A2 | -
Transport of AlaHisAla, Extracellular | H+ [extracellular] + Alanyl-Histidyl-Alanine [extracellular] <-> H+ [cytosol] + Alanyl-Histidyl-Alanine [cytosol] | several | - | SLC15A1 or SLC15A2 | -
Transport of AlaLysThr, Extracellular | H+ [extracellular] + Alanyl-Lysine-Threonine [extracellular] <-> H+ [cytosol] + Alanyl-Lysine-Threonine [cytosol] | several | - | SLC15A1 or SLC15A2 | -
Transport of ArgAlaAla, Extracellular | H+ [extracellular] + Arginyl-Alanyl-Alanine [extracellular] <-> H+ [cytosol] + Arginyl-Alanyl-Alanine [cytosol] | several | - | SLC15A1 or SLC15A2 | -
Transport of ArgAlaPhe, Extracellular | H+ [extracellular] + Arginyl-Alanine-Phenylalanine [extracellular] <-> H+ [cytosol] + Arginyl-Alanine-Phenylalanine [cytosol] | several | - | SLC15A1 or SLC15A2 | -
Transport of ArgAlaThr, Extracellular | H+ [extracellular] + Arginyl-Alanyl-Threonine [extracellular] <-> H+ [cytosol] + Arginyl-Alanyl-Threonine [cytosol] | several | - | SLC15A1 or SLC15A2 | -
Transport of ArgArg, Extracellular | H+ [extracellular] + Arginyl-Arginine [extracellular] <-> H+ [cytosol] + Arginyl-Arginine [cytosol] | several | - | SLC15A1 or SLC15A2 | -
Transport of ArgArgLys, Extracellular | H+ [extracellular] + Arginyl-Arginyl-Lysine [extracellular] <-> H+ [cytosol] + Arginyl-Arginyl-Lysine [cytosol] | several | - | SLC15A1 or SLC15A2 | -
Transport of ArgArgMet, Extracellular | H+ [extracellular] + Arginyl-Arginyl-Metheonine [extracellular] <-> H+ [cytosol] + Arginyl-Arginyl-Metheonine [cytosol] | several | - | SLC15A1 or SLC15A2 | -
Transport of ArgCysGly, Extracellular | H+ [extracellular] + Arginyl-Cystinyl-Glycine [extracellular] <-> H+ [cytosol] + Arginyl-Cystinyl-Glycine [cytosol] | several | - | SLC15A1 or SLC15A2 | -
Transport of ArgCysSer, Extracellular | H+ [extracellular] + Arginyl-Cystinyl-Serine [extracellular] <-> H+ [cytosol] + Arginyl-Cystinyl-Serine [cytosol] | several | - | SLC15A1 or SLC15A2 | -
Transport of ArgGluGlu, Extracellular | H+ [extracellular] + Arginyl-Glutamyl-Glutamate [extracellular] <-> H+ [cytosol] + Arginyl-Glutamyl-Glutamate [cytosol] | several | - | SLC15A1 or SLC15A2 | -
Transport of ArgGluPro, Extracellular | H+ [extracellular] + Arginyl-Glutamyl-Proline [extracellular] <-> H+ [cytosol] + Arginyl-Glutamyl-Proline [cytosol] | several | - | SLC15A1 or SLC15A2 | -
Transport of ArgGlyGly, Extracellular | H+ [extracellular] + Arginyl-Glycyl-Glycine [extracellular] <-> H+ [cytosol] + Arginyl-Glycyl-Glycine [cytosol] | several | - | SLC15A1 or SLC15A2 | -
Transport of ArgHisThr, Extracellular | H+ [extracellular] + Arginyl-Histidyl-Threonine [extracellular] <-> H+ [cytosol] + Arginyl-Histidyl-Threonine [cytosol] | several | - | SLC15A1 or SLC15A2 | -
Transport of ArgLeuPhe, Extracellular | H+ [extracellular] + Arginyl-Leucyl-Phenylalanine [extracellular] <-> H+ [cytosol] + Arginyl-Leucyl-Phenylalanine [cytosol] | several | - | SLC15A1 or SLC15A2 | -
Transport of ArgLysAsp, Extracellular | H+ [extracellular] + Arginyl-Lysyl-Aspartate [extracellular] <-> H+ [cytosol] + Arginyl-Lysyl-Aspartate [cytosol] | several | - | SLC15A1 or SLC15A2 | -
Transport of ArgPheArg, Extracellular | H+ [extracellular] + Arginyl-Phenylalanine-Arginine [extracellular] <-> H+ [cytosol] + Arginyl-Phenylalanine-Arginine [cytosol] | several | - | SLC15A1 or SLC15A2 | -
Transport of ArgProMet, Extracellular | H+ [extracellular] + Arginyl-Prolyl-Methionine [extracellular] <-> H+ [cytosol] + Arginyl-Prolyl-Methionine [cytosol] | several | - | SLC15A1 or SLC15A2 | -
Transport of ArgProThr, Extracellular | H+ [extracellular] + Arginyl-Prolyl-Threonine [extracellular] <-> H+ [cytosol] + Arginyl-Prolyl-Threonine [cytosol] | several | - | SLC15A1 or SLC15A2 | -
Transport of ArgSerSer, Extracellular | H+ [extracellular] + Arginyl-Seryl-Serine [extracellular] <-> H+ [cytosol] + Arginyl-Seryl-Serine [cytosol] | several | - | SLC15A1 or SLC15A2 | -
Transport of ArgtyrVal, Extracellular | H+ [extracellular] + Argtyrval [extracellular] <-> H+ [cytosol] + Argtyrval [cytosol] | several | - | SLC15A1 or SLC15A2 | -
Transport of ArgValCys, Extracellular | H+ [extracellular] + Arginyl-Valyl-Cysteine [extracellular] <-> H+ [cytosol] + Arginyl-Valyl-Cysteine [cytosol] | several | - | SLC15A1 or SLC15A2 | -
Transport of ArgValTrp, Extracellular | H+ [extracellular] + Arginyl-Valyl-Tryptophan [extracellular] <-> H+ [cytosol] + Arginyl-Valyl-Tryptophan [cytosol] | several | - | SLC15A1 or SLC15A2 | -
Transport of AsnAsnArg, Extracellular | H+ [extracellular] + Asparaginyl-Asparaginyl-Arginine [extracellular] <-> H+ [cytosol] + Asparaginyl-Asparaginyl-Arginine [cytosol] | several | - | SLC15A1 or SLC15A2 | -
Transport of AsnCysCys, Extracellular | H+ [extracellular] + Asparaginyl-Cysteinyl-Cysteine [extracellular] <-> H+ [cytosol] + Asparaginyl-Cysteinyl-Cysteine [cytosol] | several | - | SLC15A1 or SLC15A2 | -
Transport of AsnMetPro, Extracellular | H+ [extracellular] + Asparaginyl-Methionyl-Proline [extracellular] <-> H+ [cytosol] + Asparaginyl-Methionyl-Proline [cytosol] | several | - | SLC15A1 or SLC15A2 | -
Transport of AsnPheAsp, Extracellular | H+ [extracellular] + Asparaginyl-Phenylalanyl-Aspartate [extracellular] <-> H+ [cytosol] + Asparaginyl-Phenylalanyl-Aspartate [cytosol] | several | - | SLC15A1 or SLC15A2 | -
Transport of AsnPheCys, Extracellular | H+ [extracellular] + Asparaginyl-Phenylalanyl-Cysteine [extracellular] <-> H+ [cytosol] + Asparaginyl-Phenylalanyl-Cysteine [cytosol] | several | - | SLC15A1 or SLC15A2 | -
Transport of AsntyrGly, Extracellular | H+ [extracellular] + Asparaginyl-Tyrosyl-Glycine [extracellular] <-> H+ [cytosol] + Asparaginyl-Tyrosyl-Glycine [cytosol] | several | - | SLC15A1 or SLC15A2 | -
Transport of AsntyrPhe, Extracellular | H+ [extracellular] + Asparaginyl-Tyrosyl-Phenylalanine [extracellular] <-> H+ [cytosol] + Asparaginyl-Tyrosyl-Phenylalanine [cytosol] | several | - | SLC15A1 or SLC15A2 | -
Transport of AsntyrThr, Extracellular | H+ [extracellular] + Asparaginyl-Tyrosyl-Threonine [extracellular] <-> H+ [cytosol] + Asparaginyl-Tyrosyl-Threonine [cytosol] | several | - | SLC15A1 or SLC15A2 | -
Transport of AspAlaArg, Extracellular | H+ [extracellular] + Asparaginyl-Alanyl-Arginine [extracellular] <-> H+ [cytosol] + Asparaginyl-Alanyl-Arginine [cytosol] | several | - | SLC15A1 or SLC15A2 | -
Transport of AspAsnGlu, Extracellular | H+ [extracellular] + Aspartyl-Asparaginyl-Glutamate [extracellular] <-> H+ [cytosol] + Aspartyl-Asparaginyl-Glutamate [cytosol] | several | - | SLC15A1 or SLC15A2 | -
Transport of AspGlu, Extracellular | H+ [extracellular] + Aspartyl-Glutamate [extracellular] <-> H+ [cytosol] + Aspartyl-Glutamate [cytosol] | several | - | SLC15A1 or SLC15A2 | -
Transport of AspGluPro, Extracellular | H+ [extracellular] + Aspartyl-Glutamyl-Proline [extracellular] <-> H+ [cytosol] + Aspartyl-Glutamyl-Proline [cytosol] | several | - | SLC15A1 or SLC15A2 | -
Transport of AspGluTrp, Extracellular | H+ [extracellular] + Aspartyl-Glutamyl-Tryptophan [extracellular] <-> H+ [cytosol] + Aspartyl-Glutamyl-Tryptophan [cytosol] | several | - | SLC15A1 or SLC15A2 | -
Transport of AspHisCys, Extracellular | H+ [extracellular] + Aspartyl-Histidyl-Cysteine [extracellular] <-> H+ [cytosol] + Aspartyl-Histidyl-Cysteine [cytosol] | several | - | SLC15A1 or SLC15A2 | -
Transport of AspHisPro, Extracellular | H+ [extracellular] + Aspartyl-Histidyl-Proline [extracellular] <-> H+ [cytosol] + Aspartyl-Histidyl-Proline [cytosol] | several | - | SLC15A1 or SLC15A2 | -
Transport of AspLysGlu, Extracellular | H+ [extracellular] + Aspartyl-Lysyl-Glutamate [extracellular] <-> H+ [cytosol] + Aspartyl-Lysyl-Glutamate [cytosol] | several | - | SLC15A1 or SLC15A2 | -
Transport of AspLysHis, Extracellular | H+ [extracellular] + Aspartyl-Lysyl-Histidine [extracellular] <-> H+ [cytosol] + Aspartyl-Lysyl-Histidine [cytosol] | several | - | SLC15A1 or SLC15A2 | -
Transport of AspMetAsp, Extracellular | H+ [extracellular] + Aspartyl-Methionyl-Aspartate [extracellular] <-> H+ [cytosol] + Aspartyl-Methionyl-Aspartate [cytosol] | several | - | SLC15A1 or SLC15A2 | -
Transport of AspProLys, Extracellular | H+ [extracellular] + Aspartyl-Prolyl-Lysine [extracellular] <-> H+ [cytosol] + Aspartyl-Prolyl-Lysine [cytosol] | several | - | SLC15A1 or SLC15A2 | -
Transport of AspValAsn, Extracellular | H+ [extracellular] + Aspartyl-Valyl-Asparagine [extracellular] <-> H+ [cytosol] + Aspartyl-Valyl-Asparagine [cytosol] | several | - | SLC15A1 or SLC15A2 | -
Transport of CysAsnMet, Extracellular | H+ [extracellular] + Cystyl-Asparaginyl-Methionine [extracellular] <-> H+ [cytosol] + Cystyl-Asparaginyl-Methionine [cytosol] | several | - | SLC15A1 or SLC15A2 | -
Transport of CysAspPhe, Extracellular | H+ [extracellular] + Cystyl-Aspartyl-Phenylalanine [extracellular] <-> H+ [cytosol] + Cystyl-Aspartyl-Phenylalanine [cytosol] | several | - | SLC15A1 or SLC15A2 | -
Transport of CysCys, Extracellular | H+ [extracellular] + Cystyl-Cysteine [extracellular] <-> H+ [cytosol] + Cystyl-Cysteine [cytosol] | several | - | SLC15A1 or SLC15A2 | -
Transport of CysGlnMet, Extracellular | H+ [extracellular] + Cystyl-Glutaminyl-Methionine [extracellular] <-> H+ [cytosol] + Cystyl-Glutaminyl-Methionine [cytosol] | several | - | SLC15A1 or SLC15A2 | -
Transport of CysGluHis, Extracellular | H+ [extracellular] + Cystyl-Glutamyl-Histidine [extracellular] <-> H+ [cytosol] + Cystyl-Glutamyl-Histidine [cytosol] | several | - | SLC15A1 or SLC15A2 | -
Transport of CysGluTrp, Extracellular | H+ [extracellular] + Cystyl-Glutamyl-Tryptophan [extracellular] <-> H+ [cytosol] + Cystyl-Glutamyl-Tryptophan [cytosol] | several | - | SLC15A1 or SLC15A2 | -
Transport of CysLeuThr, Extracellular | H+ [extracellular] + Cystyl-Leucyl-Threonine [extracellular] <-> H+ [cytosol] + Cystyl-Leucyl-Threonine [cytosol] | several | - | SLC15A1 or SLC15A2 | -
Transport of CysSerMet, Extracellular | H+ [extracellular] + Cystyl-Seryl-Methionine [extracellular] <-> H+ [cytosol] + Cystyl-Seryl-Methionine [cytosol] | several | - | SLC15A1 or SLC15A2 | -
Transport of CystyrAsn, Extracellular | H+ [extracellular] + Cystyl-Tyrosyl-Asparagine [extracellular] <-> H+ [cytosol] + Cystyl-Tyrosyl-Asparagine [cytosol] | several | - | SLC15A1 or SLC15A2 | -
Transport of GlnAsnGln, Extracellular | H+ [extracellular] + Glutaminyl-Asparaginyl-Glutamine [extracellular] <-> H+ [cytosol] + Glutaminyl-Asparaginyl-Glutamine [cytosol] | several | - | SLC15A1 or SLC15A2 | -
Transport of GlnHisHis, Extracellular | H+ [extracellular] + Glutaminyl-Histidyl-Histidine [extracellular] <-> H+ [cytosol] + Glutaminyl-Histidyl-Histidine [cytosol] | several | - | SLC15A1 or SLC15A2 | -
Transport of GlnHisLys, Extracellular | H+ [extracellular] + Glutaminyl-Histidyl-Lysine [extracellular] <-> H+ [cytosol] + Glutaminyl-Histidyl-Lysine [cytosol] | several | - | SLC15A1 or SLC15A2 | -
Transport of GlnLysLys, Extracellular | H+ [extracellular] + Glutaminyl-Lysyl-Lysine [extracellular] <-> H+ [cytosol] + Glutaminyl-Lysyl-Lysine [cytosol] | several | - | SLC15A1 or SLC15A2 | -